EMBL GEMs Faecalicatena contorta 2789STDY5834876: Oxidative Phosphorylation
Organism: Faecalicatena contorta 2789STDY5834876
4 reactions and 6 genes.
The model file names no subsystems; reactions are grouped by the subsystem or pathway that their identifiers have in BiGG, VMH, KEGG or MetaCyc, so a group may be only a fragment of its pathway.

1. Calcium transport via ABC system, EC 3.6.3.8
   ATP [cytosol] + H2O [cytosol] + Calcium [extracellular space] => ADP [cytosol] + Calcium [cytosol] + H+ [cytosol] + Phosphate [cytosol]
   Genes: WP_055155225.1

2. L-Lactate dehydrogenase (ubiquinone), EC 1.1.2.3
   L-Lactate + Ubiquinone-8 => Pyruvate + Ubiquinol-8  (cytosol)
   Genes: WP_050642139.1

3. L-Lactate dehydrogenase (menaquinone), EC 1.1.2.3
   L-Lactate + Menaquinone 8 => Menaquinol 8 + Pyruvate  (cytosol)
   Genes: WP_050642139.1

4. Thioredoxin reductase (NADPH), EC 1.8.1.9
   H+ + NADPH + Oxidized thioredoxin => NADP+ + Reduced thioredoxin  (cytosol)
   Genes: WP_050640424.1 or WP_050642018.1 or WP_050642019.1 or (trxA [WP_025654999_1] and WP_050642019.1) or (WP_050642018.1 and WP_050642019.1)

Genes: WP_055155225.1, WP_050642139.1, WP_050640424.1, WP_050642018.1, WP_050642019.1, trxA